One subsystem of AGORA2 Staphylococcus pettenkoferi VCU012, a genome-scale metabolic model of Staphylococcus pettenkoferi VCU012, version 2.01: 12 reactions and 11 genes.

reaction | equation | compartment | EC | gene rule | PMID
acyl-carrier protein synthase | apoprotein + Coenzyme A → acyl carrier protein + proton + adenosine 3,5-bismonophosphate(4-) | cytosol | 2.7.8.7 | g.28242.CDS.932 | -
ATP:Pantothenate 4-Phosphotransferase | ATP + pantetheine ⇌ ADP + proton + Pantetheine 4-phosphate | cytosol | 2.7.1.33 | 904314.5.756_8.peg | -
Phosphopantetheine Adenylyltransferase (Ec 2.7.7.3) | ATP + proton + Pantetheine 4-phosphate → Dephospho-CoA + Diphosphate | cytosol | - | 904314.5.1992_15.peg | -
Dephospho Coenzyme A Kinase | ATP + Dephospho-CoA → ADP + Coenzyme A + proton | cytosol | 2.7.1.24 | 904314.5.58_12.peg | -
2 dehydropantoate formaldehyde lyase 3 methyl 2 oxobutanoate forming | 2-Dehydropantoate ⇌ 3-methyl-2-oxobutanoate + formaldehyde | cytosol | - | g.28242.CDS.1133 | -
3-methyl-2-oxobutanoate hydroxymethyltransferase | 3-methyl-2-oxobutanoate + Water + 5,10-Methylenetetrahydrofolate → 2-Dehydropantoate + 5,6,7,8-Tetrahydrofolate | cytosol | 2.1.2.11 | 904314.5.1801.peg | -
2-dehydropantoate 2-reductase | 2-Dehydropantoate + proton + Nicotinamide adenine dinucleotide phosphate - reduced → Nicotinamide adenine dinucleotide phosphate + (R)-Pantoate | cytosol | 1.1.1.169 | 904314.5.1800.peg or 904314.5.557.peg | -
pantothenate synthase | beta-alanine + ATP + (R)-Pantoate → AMP + proton + (R)-Pantothenate + Diphosphate | cytosol | 6.3.2.1 | 904314.5.1802.peg | -
Pantothenate Kinase | ATP + (R)-Pantothenate → D-4-Phosphopantothenate + ADP + proton | cytosol | 2.7.1.33 | 904314.5.756_8.peg | -
Phosphopantothenate-Cysteine Ligase | D-4-Phosphopantothenate + ATP + L-cysteine → N-((R)-4-Phosphopantothenoyl)-L-cysteine + AMP + proton + Diphosphate | cytosol | 6.3.2.-, 6.3.2.5 | 904314.5.peg.1937 | -
Phosphopantothenoylcysteine Decarboxylase | N-((R)-4-Phosphopantothenoyl)-L-cysteine + proton → Carbon dioxide + Pantetheine 4-phosphate | cytosol | 4.1.1.36 | 904314.5.1937.peg | -
(R)-4-Phosphopantothenate:L-Cysteine Ligase Ec:6.3.2.5 | D-4-Phosphopantothenate + CTP + L-cysteine → N-((R)-4-Phosphopantothenoyl)-L-cysteine + CMP + proton + Diphosphate | cytosol | 6.3.2.5 | 904314.5.1937.peg | -

Genes: g.28242.CDS.1133, g.28242.CDS.932, 904314.5.58_12.peg, 904314.5.1800.peg, 904314.5.557.peg, 904314.5.1801.peg, 904314.5.1802.peg, 904314.5.756_8.peg, 904314.5.1937.peg, 904314.5.peg.1937, 904314.5.1992_15.peg

Subsystem: CoA synthesis